A KEGG organism pathway
Organism: Pseudomonas alloputida (Prokaryotes > Bacteria > other Gammaproteobacteria > Pseudomonas)
Projected from a reference pathway through KEGG orthologs, so not all of it need apply to this organism.

Reaction sequence 1 (genes listed for only part of it):
1) Triacylglycerol => 1,2-Diacyl-sn-glycerol. Triacylglycerol + H2O <=> 1,2-Diacyl-sn-glycerol + Fatty acid (R02250, EC 3.1.1.3). Catalysed by triacylglycerol lipase: LU682_026475.
2) 1,2-Diacyl-sn-glycerol => 1-Acylglycerol. 1,2-Diacyl-sn-glycerol + H2O <=> 1-Acylglycerol + Fatty acid (R02687, EC 3.1.1.3). Catalysed by triacylglycerol lipase: LU682_026475.
3) 1-Acylglycerol => Glycerol. Reaction R01351. No gene is listed for this step.

Further reactions:
- sn-Glycerol 3-phosphate => 1-Acyl-sn-glycerol 3-phosphate. sn-Glycerol 3-phosphate + Acyl-CoA <=> 1-Acyl-sn-glycerol 3-phosphate + CoA (R00851, EC 2.3.1.15). Catalysed by glycerol-3-phosphate O-acyltransferase: plsB (LU682_023285).
- 1-Acyl-sn-glycerol 3-phosphate => Phosphatidate. Phosphatidate + CoA <=> 1-Acyl-sn-glycerol 3-phosphate + Acyl-CoA (R02241, EC 2.3.1.51). Catalysed by 1-acyl-sn-glycerol-3-phosphate acyltransferase: LU682_000065, LU682_021650.
- Glycerol => sn-Glycerol 3-phosphate. ATP + Glycerol <=> ADP + sn-Glycerol 3-phosphate (R00847, EC 2.7.1.30). Catalysed by glycerol kinase: glpK (LU682_005690).
- Acyl phosphate + sn-Glycerol 3-phosphate => 1-Acyl-sn-glycerol 3-phosphate. Acyl phosphate + sn-Glycerol 3-phosphate <=> 1-Acyl-sn-glycerol 3-phosphate + Orthophosphate (R12241, EC 2.3.1.275). Catalysed by acyl phosphate:glycerol-3-phosphate acyltransferase: plsY (LU682_001965).
- 1,2-Diacyl-sn-glycerol => Phosphatidate. ATP + 1,2-Diacyl-sn-glycerol <=> ADP + Phosphatidate (R02240, EC 2.7.1.107). Catalysed by diacylglycerol kinase (ATP): LU682_022985.
- D-Glyceraldehyde <=> D-Glycerate. D-Glyceraldehyde + NAD+ + H2O <=> D-Glycerate + NADH + H+ (R01752, EC 1.2.1.3). Catalysed by aldehyde dehydrogenase (NAD+): LU682_013865.
- D-Glycerate => 2-Phospho-D-glycerate. D-Glycerate + ATP <=> 2-Phospho-D-glycerate + ADP (R08572, EC 2.7.1.165). Catalysed by glycerate 2-kinase: LU682_014635; glycerate 2-kinase: LU682_008515.
- Glycerol <=> D-Glyceraldehyde. Glycerol + NADP+ <=> D-Glyceraldehyde + NADPH + H+ (R01041, EC 1.1.1.2). Catalysed by alcohol dehydrogenase (NADP+): calA (LU682_018850).
- Acyl-[acyl-carrier protein] => Acyl phosphate. Acyl-[acyl-carrier protein] + Orthophosphate <=> Acyl phosphate + Acyl-carrier protein (R12240, EC 2.3.1.274). Catalysed by phosphate acyltransferase: plsX (LU682_021270).

This pathway is Glycerolipid metabolism - Pseudomonas alloputida.
KEGG pathway pald00561
Class: Metabolism > Lipid metabolism
